TRNA-queuosine biosynthesis in Acinetobacter stercoris

Class: tRNA modification. Proteins placed by automatic annotation (unreviewed entries).

Member: preQ1 synthase (EC 1.7.1.13). Genes: queF (KPC_3102, A0A2U3N2S9)
  7-aminomethyl-7-carbaguanine + 2 NADP(+) = 7-cyano-7-carbaguanine + 2 NADPH + 3 H(+) [RHEA:13409]
Member: tRNA-guanosine(34) preQ1 transglycosylase (EC 2.4.2.29). Genes: tgt (KPC_1130, A0A2U3MWY9)
  7-aminomethyl-7-carbaguanine + guanosine(34) in tRNA = 7-aminomethyl-7-carbaguanosine(34) in tRNA + guanine [RHEA:24104]
Member: S-adenosylmethionine:tRNA ribosyltransferase-isomerase (EC 2.4.99.17). Genes: queA (KPC_1127, A0A2U3MXC3)
  7-aminomethyl-7-carbaguanosine(34) in tRNA + S-adenosyl-L-methionine = epoxyqueuosine(34) in tRNA + adenine + L-methionine + 2 H(+) [RHEA:32155]
Member: epoxyqueuosine reductase (EC 1.17.99.6). Genes: queG (KPC_3291, A0A2U3N3A1), KPC_3662 (A0A2U3N4C7)
  epoxyqueuosine(34) in tRNA + AH2 = queuosine(34) in tRNA + A + H2O [RHEA:32159]
